A KEGG organism pathway
Organism: Vagococcus hydrophili (Prokaryotes > Bacteria > Bacilli > Vagococcus)
Projected from a reference pathway through KEGG orthologs, so not all of it need apply to this organism.

[Reactions]
  L-Methionine => S-Adenosyl-L-methionine. Orthophosphate + Diphosphate + S-Adenosyl-L-methionine <=> ATP + L-Methionine + H2O (R00177, EC 2.5.1.6). Catalysed by S-adenosylmethionine synthetase: G7082_04925.
  cis-beta-D-Glucosyl-2-hydroxycinnamate => cis-2-Hydroxycinnamate. cis-beta-D-Glucosyl-2-hydroxycinnamate + H2O <=> cis-2-Hydroxycinnamate + D-Glucose (R04998, EC 3.2.1.21). Catalysed by beta-glucosidase: bglX (G7082_09675).

Name of this pathway: Biosynthesis of various plant secondary metabolites - Vagococcus hydrophili
KEGG pathway vhy00999
Class: Metabolism > Biosynthesis of other secondary metabolites
